A KEGG organism pathway
Organism: Ciona intestinalis (yellow sea squirt) (Eukaryotes > Animals > other Chordates > Tunicates)
The steps and any description are KEGG's general ones. This genome's genes are matched to them by orthology.

Reactions
  Malonyl-[acp] methyl ester => 3-Ketoglutaryl-[acp] methyl ester. Malonyl-[acp] methyl ester + Malonyl-[acyl-carrier protein] <=> 3-Ketoglutaryl-[acp] methyl ester + CO2 + Acyl-carrier protein (R10115, EC 2.3.1.179). Catalysed by 3-oxoacyl-[acyl-carrier-protein] synthase II: 100178841.
  Glutaryl-[acp] methyl ester => 3-Ketopimeloyl-[acp] methyl ester. Glutaryl-[acp] methyl ester + Malonyl-[acyl-carrier protein] <=> 3-Ketopimeloyl-[acp] methyl ester + CO2 + Acyl-carrier protein (R10119, EC 2.3.1.179). Catalysed by 3-oxoacyl-[acyl-carrier-protein] synthase II: 100178841.
  Biotin => Biotinyl-5'-AMP. ATP + Biotin <=> Diphosphate + Biotinyl-5'-AMP (R01074, EC 6.3.4.10, 6.3.4.11, 6.3.4.15, 6.3.4.9). Catalysed by biotin---protein ligase: 100179742.
  Biotinyl-5'-AMP => Holo-[carboxylase]. Biotinyl-5'-AMP + Apo-[carboxylase] <=> AMP + Holo-[carboxylase] (R05145, EC 6.3.4.10, 6.3.4.11, 6.3.4.15, 6.3.4.9). Catalysed by biotin---protein ligase: 100179742.

Compounds on the reference map, across all species
L-Lysine; Urea; Biotin; 7,8-Diaminononanoate; Pimeloyl-CoA; 8-Amino-7-oxononanoate; Malonyl-[acyl-carrier protein]; Biotinyl-CoA; Dethiobiotin; Pimelate; Biocytin; Biotinyl-5'-AMP; Holo-[carboxylase]; Malonyl-[acp] methyl ester; Pimeloyl-[acyl-carrier protein]; Pimeloyl-[acyl-carrier protein] methyl ester; 3-Ketoglutaryl-[acp] methyl ester; 3-Hydroxyglutaryl-[acp] methyl ester; Enoylglutaryl-[acp] methyl ester; Glutaryl-[acp] methyl ester; 3-Ketopimeloyl-[acp] methyl ester; 3-Hydroxypimeloyl-[acp] methyl ester; Enoylpimeloyl-[acp] methyl ester; Bisnorbiotin; Tetranorbiotin; Biotin sulfoxide; Biotin sulfone; Long-chain acyl-[acyl-carrier protein]; 8-Amino-7-(carboxyamino)nonanoate

Name of this pathway: Biotin metabolism - Ciona intestinalis (yellow sea squirt)
KEGG pathway cin00780
Class: Metabolism > Metabolism of cofactors and vitamins

Biotin (vitamin H or vitamin B7) is the essential cofactor of biotin-dependent carboxylases, such as pyruvate carboxylase and acetyl-CoA carboxylase. Mammals cannot synthesize biotin, while in bacteria, fungi, and plants it is synthesized from pimelate thioester through different pathways. In E. coli and many organisms, pimelate thioester is derived from malonyl-ACP. The pathway starts with the methylation to malonyl-ACP methyl ester, followed by the fatty acid chain elongation cycle to form pimeloyl-ACP methyl ester, which is then demethylated to form pimeloyl-ACP. Pimeloyl-ACP is converted to biotin through the final four steps in the biotin bicyclic ring assembly, which are conserved among biotin-producing organisms. In B. subtilis, biotin is derived from pimeloyl-ACP formed by oxidative cleavage of long-chain acyl-ACPs. Some bacteria synthesize biotin from pimeloyl-CoA derived from pimelate. Biotin is covalently attached to biotin-dependent carboxylase by biotin protein ligase, also known as holocarboxylase synthase in mammals, to form an active holocarboxylase. After degradation of the biotinylated carboxylase into biocytin, it is further degraded by biotinidase to release free biotin, which is recycled in holocarboxylase synthesis. Biotin is catabolized by beta-oxidation of the valeric acid side chain or oxidation of sulfur in the heterocyclic ring.

Related pathways
  Fatty acid biosynthesis; Lysine degradation
